Organism: Fibrella aestuarina BUZ 2. Proteins placed by automatic annotation (unreviewed entries).

Member: aldose 1-epimerase (EC 5.1.3.3). Genes: mro (FAES_4617, I0KER3)
  alpha-D-glucose = beta-D-glucose [RHEA:10264]

Pathway: hexose metabolism (carbohydrate metabolism) in Fibrella aestuarina BUZ 2.
